Organism: Sphaerisporangium album. Proteins placed by automatic annotation (unreviewed entries).

Sub-pathway: 2-oxobutanoate from pyruvate
Step 1 of 3: (R)-citramalate synthase (EC 2.3.3.21). Genes: DQ384_06845 (A0A367FP85)
  pyruvate + acetyl-CoA + H2O = (3R)-citramalate + CoA + H(+) [RHEA:19045]

Sub-pathway: L-isoleucine from 2-oxobutanoate
Step 1 of 4: acetolactate synthase (EC 2.2.1.6). Genes: DQ384_06940 (A0A367FPM5), DQ384_06945 (A0A367FQV8)
  2 pyruvate + H(+) = (2S)-2-acetolactate + CO2 [RHEA:25249]
Step 2 of 4: ketol-acid reductoisomerase (NADP(+)) (EC 1.1.1.86); ketol-acid reductoisomerase [NAD(P)(+)] (EC 1.1.1.383). Genes: ilvC (DQ384_06935, A0A367FPV5)
  (2R)-2,3-dihydroxy-3-methylbutanoate + NADP(+) = (2S)-2-acetolactate + NADPH + H(+) [RHEA:22068]
  (2R,3R)-2,3-dihydroxy-3-methylpentanoate + NADP(+) = (S)-2-ethyl-2-hydroxy-3-oxobutanoate + NADPH + H(+) [RHEA:13493]
Step 3 of 4: dihydroxy-acid dehydratase (EC 4.2.1.9). Genes: ilvD (DQ384_34375, A0A367EZJ8)
  (2R)-2,3-dihydroxy-3-methylbutanoate = 3-methyl-2-oxobutanoate + H2O [RHEA:24809]
  (2R,3R)-2,3-dihydroxy-3-methylpentanoate = (S)-3-methyl-2-oxopentanoate + H2O [RHEA:27694]
Step 4 of 4: branched-chain-amino-acid transaminase (EC 2.6.1.42). Genes: DQ384_06860 (A0A367FP83)
  L-leucine + 2-oxoglutarate = 4-methyl-2-oxopentanoate + L-glutamate [RHEA:18321]
  L-valine + 2-oxoglutarate = 3-methyl-2-oxobutanoate + L-glutamate [RHEA:24813]
  L-isoleucine + 2-oxoglutarate = (S)-3-methyl-2-oxopentanoate + L-glutamate [RHEA:24801]
Step 4 of 4: branched-chain-amino-acid transaminase (EC 2.6.1.42). Genes: ilvE (DQ384_30000, A0A367F768)
  L-isoleucine + 2-oxoglutarate = (S)-3-methyl-2-oxopentanoate + L-glutamate [RHEA:24801]
  L-valine + 2-oxoglutarate = 3-methyl-2-oxobutanoate + L-glutamate [RHEA:24813]
  L-leucine + 2-oxoglutarate = 4-methyl-2-oxopentanoate + L-glutamate [RHEA:18321]

Pathway: L-isoleucine biosynthesis (amino-acid biosynthesis) in Sphaerisporangium album.
